N(7)-methylguanine-tRNA biosynthesis in Colletotrichum orbiculare MAFF 240422

Class: tRNA modification. Proteins placed by automatic annotation (unreviewed entries).

Other members. Genes: trm82 (Cob_v000938, N4VMG9)
